L-arginine degradation I (arginase pathway)

Organism: Zea mays CML69
Source: MaizeGDB_E2P2_CML69 E2P2 pathway table (computationally predicted pathway/genome database)

Reaction steps:
1. H2O + L-arginine => urea + L-ornithine (EC 3.5.3.1; ARGINASE-RXN)
   enzyme: arginase, encoded by Zm00020ab425520
2. L-ornithine + 2-oxoglutarate => L-glutamate + L-glutamate 5-semialdehyde (EC 2.6.1.13; ORNITHINE-GLU-AMINOTRANSFERASE-RXN)
   enzyme: ornithine aminotransferase, encoded by Zm00020ab051180
3. L-glutamate 5-semialdehyde + H2O + NAD+ => L-glutamate + NADH + 2 H+ (EC 1.2.1.88; RXN-14116)
   enzyme: L-glutamate gamma-semialdehyde dehydrogenase, encoded by Zm00020ab139380, Zm00020ab185980, Zm00020ab293630, Zm00020ab298280, Zm00020ab352380, Zm00020ab372780

Genes (8): Zm00020ab425520, Zm00020ab051180, Zm00020ab139380, Zm00020ab185980, Zm00020ab293630, Zm00020ab298280, Zm00020ab352380, Zm00020ab372780

Identifier: ARGASEDEG-PWY
Synonyms: L-arginase degradative pathway; L-glutamate biosynthesis
Pathway class: L-arginine Degradation; L-glutamate Biosynthesis
Evidence in the reference record: computational

Summary (from the reference record of this pathway):
General Background Arginase-mediated L-arginine degradation is widely distributed in the biosphere, and is found in all primary kingdoms [PMID 8759304]. The first step in this process, catalyzed by the enzyme arginase, is the hydrolysis of L-arginine to form L-ornithine and urea. There are many variations of the arginase pathway, since the fate of the products of the arginase reaction may be different in different organisms. Variants of arginase-based L-arginine-degradation pathways include arginine degradation I (arginase pathway), arginine degradation VI (arginase 2 pathway), and arginine degradation VII (arginase 3 pathway). About This Pathway This variant is the "classical" arginase pathway, having the widest distribution. The pathway is found in mammals as well as many bacteria. In this pathway L-arginine is converted into L-glutamate in a series of three steps; following the initial step, catalyzed by arginase, L-ornithine is converted to L-glutamate γ-semialdehyde by ornithine aminotransferase (OAT). L-glutamate γ-semialdehyde undergoes a spontaneous conversion to (S)-1-pyrroline-5-carboxylate, which is then converted in the third step, catalyzed by Δ-1-pyrroline-5-carboxylate dehydrogenase, to L-glutamate. In a subsequent step glutamate dehydrogenase (GDH) removes the amino group from L-glutamate, generating 2-oxoglutarate, which is fed to the TCA cycle (see glutamate degradation I). Such conversion into L-glutamate is a common route for the degradation of amino acids, including L-glutamine, L-histidine, and L-proline (see the pathways glutamine degradation I, histidine degradation I and proline degradation). In mammals, the enzymes catalyzing the reactions of this pathway are present in the mitochondrial matrix. There are two isoforms of mammalian arginases - a mitochondrial form, including the humane arginase type 2, and a cytosolic form, which includes the human arginase type 1. The cytosolic arginases, however, are believed to be involved mostly in the urea cycle (see urea cycle) [PMID 6408859], although this notion has been questioned [PMID 15050972]. Human arginases were found in many tissues, including kidney and prostate, brain, skeletal muscle, placenta, lung, mammary gland, macrophage, uterus, testis, and gut [PMID 9256072, 15050972]. In prokaryotes, this pathway is used for the catabolism of L-arginine as either a carbon or a nitrogen source. Arginases have been detected in and characterized from several species, including bacilii [PMID 2029528, 7540694], agrobacteria [PMID 3758074, 3957872], cyanobacteria [PMID 100070, 10648527], Proteus spp. [PMID 4579440], Thermus aquaticus [PMID 64178], and mycobacteria [PMID 13192096]. However, in most of these cases the fate of L-ornithine is not known [PMID 3534538]. In some cases L-arginine can can be utilized by the organism as both carbon and nitrogen source, while in others it is used only as a nitrogen source. In addition, some organisms possess the enzyme urease, which converts the urea formed by arginase into carbon monoxide and ammonia, a favorite nitrogen source. In some strains, such as Bacillus licheniformis, the pathway is subject to strong catabolite repression during growth on glucose [PMID 5674049]. In some strains, the pathway is also subject to nitrogen catabolite repression. Such regulation is species specific and is not universal [PMID 6124533]. Although this pathway was not originally believed to act in plants, later studies provided evidence for its existence [PMID 18419821, 18621980]. For example, in Pinus sylvestris (Scots pine), this pathway appears to be required to provide the glutamate that is needed for glutamine biosynthesis during the early stages of seed germination [PMID 18621980]. However, further work will be required to determine if this is the only pathway that operates in plants, or whether additional pathways such as arginine degradation VI (arginase 2 pathway) can also contribute to arginine degradation [PMID 18419821, 9576796].
